A KEGG organism pathway
Organism: Dermatophagoides pteronyssinus (European house dust mite) (Eukaryotes > Animals > other Arthropods > Chelicerates)
Derived from the reference map by orthology, which does not show that the pathway is active here.

Genes
- 113794203: single-stranded DNA-binding protein, mitochondrial-like [K03111]
- 113794226: single-stranded DNA-binding protein, mitochondrial-like [K03111]
- Pms2 (113793873): mismatch repair endonuclease PMS2-like [K10858]
- Mlh1 (113790565): DNA mismatch repair protein Mlh1-like [K08734]
- Msh6 (113790436): DNA mismatch repair protein Msh6-like [K08737]
- 113791662: DNA mismatch repair protein Msh2-like [K08735]
- 113797305: replication factor C subunit 1-like [K10754]
- 113796161: replication factor C subunit 4-like [K10755]
- 113796718: replication factor C subunit 2-like [K10755]
- RfC4 (113797204): replication factor C subunit 2-like [K10755]
- 113799746: replication factor C subunit 4-like [K10755]
- RfC38 (113795719): replication factor C subunit 3-like [K10756]
- 113799012: regulator of telomere elongation helicase 1-like [K10756]
- 113799890: regulator of telomere elongation helicase 1 homolog [K10756]
- 113788660: proliferating cell nuclear antigen-like [K04802]
- 113794480: proliferating cell nuclear antigen-like [K04802]
- PCNA (113799180): proliferating cell nuclear antigen-like [K04802]
- tos (113791560): exonuclease 1-like [K10746; EC 3.1.-.-]
- 113796110: exonuclease 1-like [K10746; EC 3.1.-.-]
- 113789894: replication protein A 70 kDa DNA-binding subunit-like [K07466]
- 113790097: replication protein A 32 kDa subunit-like [K10739]
- 113791577: replication protein A 32 kDa subunit-like [K10739]
- 113795328: DNA polymerase delta catalytic subunit-like [K02327; EC 2.7.7.7]
- 113796137: DNA polymerase delta catalytic subunit-like [K02327; EC 2.7.7.7]
- PolD2 (113799584): DNA polymerase delta subunit 2-like [K02328]

This pathway is Mismatch repair - Dermatophagoides pteronyssinus (European house dust mite).
KEGG pathway dpte03430
Class: Genetic Information Processing > Replication and repair
